Organism: Chenopodium quinoa
Source: MapMan bin assignment (PLAZA 5.0)

Genes assigned to this bin (2):
- LOC110737850 (protein VTE6, chloroplastic-like)
- AUR62039586

MapMan bin: Redox homeostasis > tocopherol biosynthesis > phytyl-phosphate kinase (VTE6)
Identifier: 10.6.8
Parent bin: Redox homeostasis > tocopherol biosynthesis
